Protein ubiquitination in Chloropsis hardwickii

Class: Protein modification. Proteins placed by automatic annotation (unreviewed entries).

Member: small monomeric GTPase (EC 3.6.5.2). Genes: Rab40c (CHLHAR_R08033, A0A850V7S1)
  GTP + H2O = GDP + phosphate + H(+) [RHEA:19669]
Member: non-specific serine/threonine protein kinase (EC 2.7.11.1). Genes: Dcaf1 (CHLHAR_R12149, A0A850ULT6)
  L-threonyl-[protein] + ATP = O-phospho-L-threonyl-[protein] + ADP + H(+) [RHEA:46608]
  L-seryl-[protein] + ATP = O-phospho-L-seryl-[protein] + ADP + H(+) [RHEA:17989]
Other members. Genes: Sh3rf1 (CHLHAR_R10059, A0A850UCX7), Klhl15 (CHLHAR_R06373, A0A850UDJ9), Tulp4 (CHLHAR_R01621, A0A850UFP0), Mib1 (CHLHAR_R07236, A0A850UGJ8), Rnf146 (CHLHAR_R10387, A0A850UGN3), Uba6 (CHLHAR_R00066, A0A850UH07), Nedd4 (CHLHAR_R10177, A0A850UH36), Asb5 (CHLHAR_R10066, A0A850UHK8), Fbxo43 (CHLHAR_R08714, A0A850UHL3), Fbxo25 (CHLHAR_R10411, A0A850UI85), Trip12 (CHLHAR_R09044, A0A850UIN9), Socs5 (CHLHAR_R08840, A0A850UIP2), March11 (CHLHAR_R10512, A0A850UJ08), Znrf3 (CHLHAR_R00627, A0A850UJ65), Socs1_0 (CHLHAR_R07503, A0A850UJ78), Rnf138 (CHLHAR_R12274, A0A850UJC2), Traf6 (CHLHAR_R01953, A0A850UJZ7), Cbll1 (CHLHAR_R07242, A0A850UK48), Fbxo32 (CHLHAR_R04641, A0A850UKA6), Rnf182_0 (CHLHAR_R13644, A0A850UKS8), Klhl25 (CHLHAR_R02115, A0A850UL89), Dcaf13 (CHLHAR_R10315, A0A850ULG5), Rnf185 (CHLHAR_R02893, A0A850ULR0), March4 (CHLHAR_R09065, A0A850UM50), Klhl21 (CHLHAR_R09947, A0A850UM80), Cul4a (CHLHAR_R00346, A0A850UMY6), Hectd1 (CHLHAR_R03489, A0A850UN23), Siah1 (CHLHAR_R02054, A0A850UN35), Asb14 (CHLHAR_R05932, A0A850UP00), Ubr1 (CHLHAR_R00214, A0A850UP82), Rnf152 (CHLHAR_R12778, A0A850UQ14), Cish (CHLHAR_R12148, A0A850UQL1), Rnf43 (CHLHAR_R02979, A0A850URN2), Ube4b (CHLHAR_R01639, A0A850USH3), Dtx3l_0 (CHLHAR_R11663, A0A850UTG8), Klhl3 (CHLHAR_R02560, A0A850UTR5), Fbxo5 (CHLHAR_R00971, A0A850UUD9), Klhl36 (CHLHAR_R10697, A0A850UVA9), Rad18 (CHLHAR_R13617, A0A850UVI3), Asb4 (CHLHAR_R02507, A0A850UVP6), Wsb1 (CHLHAR_R09443, A0A850UVS4), Cul4b (CHLHAR_R03244, A0A850UW47), Cul3 (CHLHAR_R07757, A0A850UX12), Cul5 (CHLHAR_R01975, A0A850UXD4), Rnf40 (CHLHAR_R14242, A0A850UYZ3), Klhl22 (CHLHAR_R13943, A0A850UZ58), Asb2 (CHLHAR_R04119, A0A850UZ71), Ubac1 (CHLHAR_R02245, A0A850UZK2), Asb1 (CHLHAR_R06546, A0A850V0C9), Asb10 (CHLHAR_R01717, A0A850V0G4), Socs6 (CHLHAR_R07060, A0A850V1D0), Smurf1 (CHLHAR_R10278, A0A850V1M7), Mylip (CHLHAR_R14162, A0A850V1Z5), Rnf182_1 (CHLHAR_R12222, A0A850V224), Anapc2 (CHLHAR_R02008, A0A850V2C1), Asb7 (CHLHAR_R12423, A0A850V2M3), Cul1 (CHLHAR_R10394, A0A850V2T1), Anapc16 (CHLHAR_R08004, A0A850V3W4), Uhrf2 (CHLHAR_R14043, A0A850V4B1), Spsb3 (CHLHAR_R13517, A0A850V4P7), Fbxo45 (CHLHAR_R00037, A0A850V530), Ltn1_1 (CHLHAR_R05161, A0A850V531), Rnf2 (CHLHAR_R11056, A0A850V532), Uhrf1 (CHLHAR_R09372, A0A850V5F2), Mkrn1 (CHLHAR_R02607, A0A850V5Q7), Cblb (CHLHAR_R05483, A0A850V6N4), Ube4a (CHLHAR_R04632, A0A850V6R0), Asb3 (CHLHAR_R06622, A0A850V6T5), Klhl17 (CHLHAR_R02629, A0A850V799), Anapc5 (CHLHAR_R12440, A0A850V7L9), Asb18 (CHLHAR_R05374, A0A850V7Q6), Socs4 (CHLHAR_R14219, A0A850V7T6), Tiparp (CHLHAR_R05125, A0A850V820), Ltn1_0 (CHLHAR_R05160, A0A850V840), Dtx3l_1 (CHLHAR_R12168, A0A850V8B6), Mib2_1 (CHLHAR_R07063, A0A850V961), Neurl2 (CHLHAR_R03671, A0A850V9Q8), Nedd4l (CHLHAR_R09591, A0A850V9V0), Siah2 (CHLHAR_R11805, A0A850VAI7), Siah3 (CHLHAR_R08189, A0A850VB14), Spsb1 (CHLHAR_R14161, A0A850VBD6), Asb11 (CHLHAR_R03932, A0A850VBE5), Ddb1 (CHLHAR_R05100, A0A850VBK3), Spsb4 (CHLHAR_R09721, A0A850VBK7), Fbxo31 (CHLHAR_R03935, A0A850VCG3), Socs3 (CHLHAR_R01402, A0A850VCM5), Rnf114 (CHLHAR_R05421, A0A850VCQ6), Dtx2 (CHLHAR_R11038, A0A850VD42), Dtx1 (CHLHAR_R06836, A0A850VD67), Asb6 (CHLHAR_R11460, A0A850VFA7), Wsb2 (CHLHAR_R02813, A0A850VFR7), Kctd21 (CHLHAR_R14126, A0A850VFT4), Prpf19 (CHLHAR_R11433, A0A850VFU0), Ifi35_1 (CHLHAR_R14776, A0A850VGC6), Asb8 (CHLHAR_R09427, A0A850VI26), Rnf166 (CHLHAR_R01401, A0A850VKQ5)
